Histidine metabolism - Leuconostoc citreum
KEGG pathway lci00340
Organism: Leuconostoc citreum (Prokaryotes > Bacteria > Bacilli > Leuconostoc)
Genes are placed on KEGG's reference pathway by orthology. The organism may not use every step.
Class: Metabolism > Amino acid metabolism

## Reactions
  3-(Imidazol-4-yl)-2-oxopropyl phosphate <=> L-Histidinol phosphate. L-Histidinol phosphate + 2-Oxoglutarate <=> 3-(Imidazol-4-yl)-2-oxopropyl phosphate + L-Glutamate (R03243, EC 2.6.1.9). Catalysed by histidinol-phosphate aminotransferase: hisC (LCK_01287).
  L-Histidinol phosphate => L-Histidinol. L-Histidinol phosphate + H2O <=> L-Histidinol + Orthophosphate (R03013, EC 3.1.3.15). Catalysed by histidinol-phosphatase (PHP family): hisK (LCK_00178).
